A KEGG organism pathway
Organism: Phycicoccus endophyticus (Prokaryotes > Bacteria > Actinomycetota > Phycicoccus)
Derived from the reference map by orthology, which does not show that the pathway is active here.

Reaction sequence 1 (genes listed for only part of it)
Step 1: Phosphoenolpyruvate + D-Erythrose 4-phosphate => 2-Dehydro-3-deoxy-D-arabino-heptonate 7-phosphate. Phosphoenolpyruvate + D-Erythrose 4-phosphate + H2O <=> 2-Dehydro-3-deoxy-D-arabino-heptonate 7-phosphate + Orthophosphate (R01826, EC 2.5.1.54). Catalysed by 3-deoxy-7-phosphoheptulonate synthase: H9L10_06830.
Step 2: 2-Dehydro-3-deoxy-D-arabino-heptonate 7-phosphate => 3-Dehydroquinate. 2-Dehydro-3-deoxy-D-arabino-heptonate 7-phosphate <=> 3-Dehydroquinate + Orthophosphate (R03083, EC 4.2.3.4). Catalysed by 3-dehydroquinate synthase: H9L10_05150.
Step 3: 3-Dehydroquinate <=> 3-Dehydroshikimate. 3-Dehydroquinate <=> 3-Dehydroshikimate + H2O (R03084, EC 4.2.1.10). Catalysed by 3-dehydroquinate dehydratase II: aroQ (H9L10_10205).
Step 4: 3-Dehydroshikimate <=> Shikimate. Reaction R02413. No gene is listed for this step.
Step 5: Shikimate => Shikimate 3-phosphate. ATP + Shikimate <=> ADP + Shikimate 3-phosphate (R02412, EC 2.7.1.71). Catalysed by shikimate kinase: H9L10_05145.
Step 6: Shikimate 3-phosphate <=> 5-O-(1-Carboxyvinyl)-3-phosphoshikimate. Phosphoenolpyruvate + Shikimate 3-phosphate <=> Orthophosphate + 5-O-(1-Carboxyvinyl)-3-phosphoshikimate (R03460, EC 2.5.1.19). Catalysed by 3-phosphoshikimate 1-carboxyvinyltransferase: aroA (H9L10_09090).
Step 7: 5-O-(1-Carboxyvinyl)-3-phosphoshikimate => Chorismate. 5-O-(1-Carboxyvinyl)-3-phosphoshikimate <=> Chorismate + Orthophosphate (R01714, EC 4.2.3.5). Catalysed by chorismate synthase: aroC (H9L10_05140).

Reaction sequence 2
Step 1: Chorismate => Anthranilate. Chorismate + Ammonia <=> Anthranilate + Pyruvate + H2O (R00985, EC 4.1.3.27). Catalysed by anthranilate synthase component I: H9L10_05360. Alternatively: Chorismate + L-Glutamine <=> Anthranilate + Pyruvate + L-Glutamate (R00986, EC 4.1.3.27). Catalysed by anthranilate synthase component I: H9L10_05360.
Step 2: Anthranilate <=> N-(5-Phospho-D-ribosyl)anthranilate. N-(5-Phospho-D-ribosyl)anthranilate + Diphosphate <=> Anthranilate + 5-Phospho-alpha-D-ribose 1-diphosphate (R01073, EC 2.4.2.18). Catalysed by anthranilate phosphoribosyltransferase: trpD (H9L10_06915).
Step 3: N-(5-Phospho-D-ribosyl)anthranilate <=> 1-(2-Carboxyphenylamino)-1-deoxy-D-ribulose 5-phosphate (R03509, EC 5.3.1.24). Catalysed by phosphoribosyl isomerase A: priA (H9L10_04840).
Step 4: 1-(2-Carboxyphenylamino)-1-deoxy-D-ribulose 5-phosphate <=> Indoleglycerol phosphate. 1-(2-Carboxyphenylamino)-1-deoxy-D-ribulose 5-phosphate <=> Indoleglycerol phosphate + CO2 + H2O (R03508, EC 4.1.1.48). Catalysed by indole-3-glycerol phosphate synthase: trpC (H9L10_05375).
Step 5: Indoleglycerol phosphate <=> L-Tryptophan. L-Serine + Indoleglycerol phosphate <=> L-Tryptophan + D-Glyceraldehyde 3-phosphate + H2O (R02722, EC 4.2.1.20). Catalysed by tryptophan synthase alpha chain: H9L10_05385; tryptophan synthase beta chain: trpB (H9L10_05380).

Reaction sequence 3
Step 1: Chorismate <=> Prephenate (R01715, EC 5.4.99.5). Catalysed by chorismate mutase: H9L10_08140.
Step 2: Prephenate => Phenylpyruvate. Prephenate <=> Phenylpyruvate + H2O + CO2 (R01373, EC 4.2.1.51). Catalysed by prephenate dehydratase: pheA (H9L10_14380).
Step 3: Phenylpyruvate <=> L-Phenylalanine. L-Phenylalanine + 2-Oxoglutarate <=> Phenylpyruvate + L-Glutamate (R00694, EC 2.6.1.1, 2.6.1.9). Catalysed by aspartate aminotransferase: H9L10_00455; histidinol-phosphate aminotransferase: H9L10_03855, H9L10_04820, hisC (H9L10_14675).

Reaction sequence 4
Step 1: Chorismate <=> Prephenate. Reaction R01715 (H9L10_08140), as in step 1 of reaction sequence 3.
Step 2: Prephenate <=> 3-(4-Hydroxyphenyl)pyruvate. Prephenate + NAD+ <=> 3-(4-Hydroxyphenyl)pyruvate + CO2 + NADH + H+ (R01728, EC 1.3.1.12). Catalysed by prephenate dehydrogenase: H9L10_06200.
Step 3: 3-(4-Hydroxyphenyl)pyruvate <=> L-Tyrosine. L-Tyrosine + 2-Oxoglutarate <=> 3-(4-Hydroxyphenyl)pyruvate + L-Glutamate (R00734, EC 2.6.1.1, 2.6.1.9). Catalysed by aspartate aminotransferase: H9L10_00455; histidinol-phosphate aminotransferase: H9L10_03855, H9L10_04820, hisC.

Further reactions
L-Arogenate => L-Phenylalanine. L-Arogenate <=> L-Phenylalanine + H2O + CO2 (R00691, EC 4.2.1.51). Catalysed by prephenate dehydratase: pheA.
Indoleglycerol phosphate <=> Indole. Indoleglycerol phosphate <=> Indole + D-Glyceraldehyde 3-phosphate (R02340, EC 4.2.1.20). Catalysed by tryptophan synthase alpha chain: H9L10_05385; tryptophan synthase beta chain: trpB.
Indole => L-Tryptophan. L-Serine + Indole <=> L-Tryptophan + H2O (R00674, EC 4.2.1.20). Catalysed by tryptophan synthase alpha chain: H9L10_05385; tryptophan synthase beta chain: trpB.
L-Phenylalanine => L-Tyrosine. Tetrahydrobiopterin + L-Phenylalanine + Oxygen <=> Dihydrobiopterin + L-Tyrosine + H2O (R01795, EC 1.14.16.1). Catalysed by phenylalanine-4-hydroxylase: H9L10_11410.

The pathway described above: Phenylalanine, tyrosine and tryptophan biosynthesis - Phycicoccus endophyticus
KEGG pathway pei00400
Class: Metabolism > Amino acid metabolism
